AGORA2 Burkholderia cenocepacia MC0 3: Aminobenzoate degradation
Organism: Burkholderia cenocepacia MC0 3
11 reactions and 19 genes.

1. 4-Aminobenzoate carboxy-lyase
   4-Aminobenzoate + H+ ⇌ Aniline + CO2  (cytosol)
   Genes: BCENMC03_RS21040

2. 2-Aminobenzoate carboxy-lyase
   anthranilate + H+ ⇌ Aniline + CO2  (cytosol)
   Genes: BCENMC03_RS21040

3. 4 hydroxybenzoate carboxy lyase phenol forming
   4-hydroxybenzoate + H+ ⇌ CO2 + Phenol  (cytosol)
   Genes: WP_012336629.1 or BCENMC03_RS30430 or BCENMC03_RS11590
   MetaNetX MNXR7063

4. 4-Nitrophenyl phosphate phosphohydrolase, EC 3.1.3.1, 3.1.3.2, 3.1.3.41
   4-nitrophenyl phosphate(2-) + H2O → H+ + phosphate + 4-Hydroxynitrobenzene, p-Nitrophenol  (cytosol)
   Genes: BCENMC03_RS05985 or BCENMC03_RS25125 or WP_012328189.1
   MetaNetX MNXR6332

5. ATP:anthranilate N-adenylyltransferase
   anthranilate + ATP ⇌ N-Adenylylanthranilate + Diphosphate  (cytosol)
   Genes: BCENMC03_RS10290

6. 4-aminobenzoate,NADPH:oxygen oxidoreductase (1-hydroxylating, decarboxylating)
   4-Aminobenzoate + 2 H+ + NADPH + O2 → 4-Aminophenol + CO2 + H2O + NADP+  (cytosol)
   Genes: BCENMC03_RS19295 or WP_012338574.1

7. 4-aminobenzoate,NADH:oxygen oxidoreductase (1-hydroxylating, decarboxylating)
   4-Aminobenzoate + 2 H+ + NADH + O2 → 4-Aminophenol + CO2 + H2O + NAD+  (cytosol)
   Genes: BCENMC03_RS19295 or WP_012338574.1

8. Acylamide aminohydrolase, EC 3.5.1.4
   Benzamide + H2O → benzoate + Ammonium  (cytosol)
   Genes: BCENMC03_RS17855 or BCENMC03_RS29540 or BCENMC03_RS21705 or BCENMC03_RS28405 or BCENMC03_RS06865
   MetaNetX MNXR93869

9. Digallate acylhydrolase
   Digallate + H2O ⇌ 2 Gallate + H+  (cytosol)
   Genes: pcaD [WP_011548708.1]

10. Dihydrophloroglucinol hydrolase
   Dihydrophloroglucinol + H2O ⇌ 3-Hydroxy-5-oxohexanoate + H+  (cytosol)
   Genes: BCENMC03_RS08250 or BCENMC03_RS08345

11. Mandelonitrile benzaldehyde-lyase
   Benzaldehyde cyanohydrin ⇌ Benzaldehyde + hydrogen cyanide  (cytosol)
   Genes: eda [WP_011544577.1]